Biotin metabolism - Francisella tularensis subsp. novicida U112
KEGG pathway ftn00780
Organism: Francisella tularensis subsp. novicida U112 (Prokaryotes > Bacteria > other Gammaproteobacteria > Francisella)
Genes are placed on KEGG's reference pathway by orthology. The organism may not use every step.
Class: Metabolism > Metabolism of cofactors and vitamins

Pimeloyl-ACP biosynthesis, BioC-BioH pathway, malonyl-ACP => pimeloyl-ACP (module M00572, complete in this genome)
1. Malonyl-[acyl-carrier protein] => Malonyl-[acp] methyl ester. S-Adenosyl-L-methionine + Malonyl-[acyl-carrier protein] <=> S-Adenosyl-L-homocysteine + Malonyl-[acp] methyl ester (R09543, EC 2.1.1.197). Catalysed by malonyl-CoA O-methyltransferase: FTN_0450, bioC (FTN_0813).
2. Malonyl-[acp] methyl ester => 3-Ketoglutaryl-[acp] methyl ester. Malonyl-[acp] methyl ester + Malonyl-[acyl-carrier protein] <=> 3-Ketoglutaryl-[acp] methyl ester + CO2 + Acyl-carrier protein (R10115, EC 2.3.1.179). Catalysed by 3-oxoacyl-[acyl-carrier-protein] synthase II: fabF (FTN_1341).
3. 3-Ketoglutaryl-[acp] methyl ester => 3-Hydroxyglutaryl-[acp] methyl ester. 3-Ketoglutaryl-[acp] methyl ester + NADPH + H+ <=> 3-Hydroxyglutaryl-[acp] methyl ester + NADP+ (R10116, EC 1.1.1.100). Catalysed by 3-oxoacyl-[acyl-carrier protein] reductase: fabG (FTN_1339).
4. 3-Hydroxyglutaryl-[acp] methyl ester => Enoylglutaryl-[acp] methyl ester. 3-Hydroxyglutaryl-[acp] methyl ester <=> Enoylglutaryl-[acp] methyl ester + H2O (R10117, EC 4.2.1.59). Catalysed by 3-hydroxyacyl-[acyl-carrier-protein] dehydratase: fabZ (FTN_1479).
5. Enoylglutaryl-[acp] methyl ester => Glutaryl-[acp] methyl ester. Enoylglutaryl-[acp] methyl ester + NADPH + H+ <=> Glutaryl-[acp] methyl ester + NADP+ (R10118, EC 1.3.1.10). Catalysed by enoyl-[acyl-carrier protein] reductase I: fabl (FTN_1228).
6. Glutaryl-[acp] methyl ester => 3-Ketopimeloyl-[acp] methyl ester. Glutaryl-[acp] methyl ester + Malonyl-[acyl-carrier protein] <=> 3-Ketopimeloyl-[acp] methyl ester + CO2 + Acyl-carrier protein (R10119, EC 2.3.1.179). Catalysed by 3-oxoacyl-[acyl-carrier-protein] synthase II: fabF.
7. 3-Ketopimeloyl-[acp] methyl ester => 3-Hydroxypimeloyl-[acp] methyl ester. 3-Ketopimeloyl-[acp] methyl ester + NADPH + H+ <=> 3-Hydroxypimeloyl-[acp] methyl ester + NADP+ (R10120, EC 1.1.1.100). Catalysed by 3-oxoacyl-[acyl-carrier protein] reductase: fabG.
8. 3-Hydroxypimeloyl-[acp] methyl ester => Enoylpimeloyl-[acp] methyl ester. 3-Hydroxypimeloyl-[acp] methyl ester <=> Enoylpimeloyl-[acp] methyl ester + H2O (R10121, EC 4.2.1.59). Catalysed by 3-hydroxyacyl-[acyl-carrier-protein] dehydratase: fabZ.
9. Enoylpimeloyl-[acp] methyl ester => Pimeloyl-[acyl-carrier protein] methyl ester. Enoylpimeloyl-[acp] methyl ester + NADPH + H+ <=> Pimeloyl-[acyl-carrier protein] methyl ester + NADP+ (R10122, EC 1.3.1.10). Catalysed by enoyl-[acyl-carrier protein] reductase I: fabl.
10. Pimeloyl-[acyl-carrier protein] methyl ester => Pimeloyl-[acyl-carrier protein]. Pimeloyl-[acyl-carrier protein] methyl ester + H2O <=> Pimeloyl-[acyl-carrier protein] + Methanol (R09725, EC 3.1.1.85). Catalysed by pimeloyl-[acyl-carrier protein] methyl ester esterase: FTN_0818.

Biotin biosynthesis, pimeloyl-ACP/CoA => biotin (module M00123, complete in this genome)
1. Pimeloyl-[acyl-carrier protein] => 8-Amino-7-oxononanoate. Pimeloyl-[acyl-carrier protein] + L-Alanine <=> 8-Amino-7-oxononanoate + Acyl-carrier protein + CO2 (R10124, EC 2.3.1.47). Catalysed by 8-amino-7-oxononanoate synthase: bioF (FTN_0814).
2. New starting compound: Pimeloyl-CoA => 8-Amino-7-oxononanoate. Pimeloyl-CoA + L-Alanine <=> 8-Amino-7-oxononanoate + CoA + CO2 (R03210, EC 2.3.1.47). Catalysed by 8-amino-7-oxononanoate synthase: bioF.
3. 8-Amino-7-oxononanoate => 7,8-Diaminononanoate. S-Adenosyl-L-methionine + 8-Amino-7-oxononanoate <=> S-Adenosyl-4-methylthio-2-oxobutanoate + 7,8-Diaminononanoate (R03231, EC 2.6.1.62). Catalysed by adenosylmethionine---8-amino-7-oxononanoate aminotransferase: bioA (FTN_0816).
4. 7,8-Diaminononanoate => Dethiobiotin. ATP + 7,8-Diaminononanoate + CO2 <=> ADP + Orthophosphate + Dethiobiotin (R03182, EC 6.3.3.3). Catalysed by dethiobiotin synthetase: bioD (FTN_0812).
5. Dethiobiotin => Biotin. Dethiobiotin + Sulfur donor + 2 S-Adenosyl-L-methionine + 2 e- + 2 H+ <=> Biotin + 2 L-Methionine + 2 5'-Deoxyadenosine (R01078, EC 2.8.1.6). Catalysed by biotin synthase: bioB (FTN_0815).

Further reactions
8-Amino-7-(carboxyamino)nonanoate => Dethiobiotin. 8-Amino-7-(carboxyamino)nonanoate + ATP <=> Dethiobiotin + ADP + Orthophosphate (R12934, EC 6.3.3.3). Catalysed by dethiobiotin synthetase: bioD.
Biotin => Biotinyl-5'-AMP. ATP + Biotin <=> Diphosphate + Biotinyl-5'-AMP (R01074, EC 6.3.4.15). Catalysed by BirA family transcriptional regulator, biotin operon repressor / biotin---[acetyl-CoA-carboxylase] ligase: FTN_0568, birA (FTN_0811).
Biotinyl-5'-AMP => Holo-[carboxylase]. Biotinyl-5'-AMP + Apo-[carboxylase] <=> AMP + Holo-[carboxylase] (R05145, EC 6.3.4.15). Catalysed by BirA family transcriptional regulator, biotin operon repressor / biotin---[acetyl-CoA-carboxylase] ligase: FTN_0568, birA.

Modules complete in this genome
Biotin biosynthesis, pimeloyl-ACP/CoA => biotin (M00123)
Pimeloyl-ACP biosynthesis, BioC-BioH pathway, malonyl-ACP => pimeloyl-ACP (M00572)
